Ergothioneine biosynthesis in Actinomadura physcomitrii

Class: Amino-acid biosynthesis. Proteins placed by automatic annotation (unreviewed entries).

Member: glutamate--cysteine ligase (EC 6.3.2.2). Genes: egtA (F8568_038505, A0A6I4MN75)
  L-cysteine + L-glutamate + ATP = gamma-L-glutamyl-L-cysteine + ADP + phosphate + H(+) [RHEA:13285]
Member: L-histidine N(alpha)-methyltransferase (EC 2.1.1.44). Genes: egtD (F8568_038490, A0A6I4MJU7)
  L-histidine + 3 S-adenosyl-L-methionine = hercynine + 3 S-adenosyl-L-homocysteine + 3 H(+) [RHEA:38471]
Member: gamma-glutamyl hercynylcysteine S-oxide synthase (EC 1.14.99.50). Genes: egtB (F8568_038500, A0A6I4MPZ1)
  gamma-L-glutamyl-L-cysteine + hercynine + O2 = gamma-L-glutamyl-hercynylcysteine S-oxide + H2O [RHEA:42672]
Member: gamma-glutamyl hercynylcysteine S-oxide hydrolase (EC 3.5.1.118). Genes: egtC (F8568_038495, A0A6I4MKM4)
  gamma-L-glutamyl-hercynylcysteine S-oxide + H2O = S-(hercyn-2-yl)-L-cysteine S-oxide + L-glutamate [RHEA:42684]
